Sulfur metabolism in unclassified Ruminococcus (metagenomic species pangenome msp_0210)
Subsystem of Gut microbiome atlas model msp_0210, a genome-scale metabolic model of unclassified Ruminococcus (metagenomic species pangenome msp_0210). It holds 4 reactions.
The model file names no subsystems; reactions are grouped by the subsystem or pathway that their identifiers have in BiGG, VMH, KEGG or MetaCyc, so a group may be only a fragment of its pathway.

1. 3'-Phospho-5'-adenylyl sulfate 3'(2')-phosphohydrolase, EC 3.1.3.7
   H2O + 3-phosphoadenylylsulfate → Phosphate + H+ + APS  (cytosol)

2. adenosine 3',5'-bisphosphate,sulfite:oxidized-thioredoxin oxidoreductase, EC 1.8.4.8
   3-phosphoadenylylsulfate + trdrd → Adenosine 3-5-bisphosphate + Sulfite + trdox  (cytosol)

3. Sulfite:oxygen oxidoreductase, EC 1.8.3.1
   H2O + O2 + Sulfite → H2O2 + Sulfate + H+  (cytosol)

4. hydrogen-sulfide:NADP+ oxidoreductase, EC 1.8.1.2, 1.8.2.2
   3 NADPH + 4 H+ + Sulfite → 3 H2O + 3 NADP + H2S  (cytosol)